(S)-allantoin degradation in Streptomyces curacoi

Class: Nitrogen metabolism. Proteins placed by automatic annotation (unreviewed entries).

Sub-pathway: (S)-ureidoglycolate from allantoate (aminidohydrolase route)
Step 1 of 1: allantoicase (EC 3.5.3.4). Genes: alc (AQI70_13310, A0A117PEX2)
  allantoate + H2O = (S)-ureidoglycolate + urea [RHEA:11016]
